Cell Envelope Biosynthesis in Kordiimonas gwangyangensis DSM 19435 JCM 12864
Subsystem of EMBL GEMs Kordiimonas gwangyangensis DSM 19435 JCM 12864, a genome-scale metabolic model of Kordiimonas gwangyangensis DSM 19435 JCM 12864. It holds 116 reactions and 46 genes.
The model file names no subsystems; reactions are grouped by the subsystem or pathway that their identifiers have in BiGG, VMH, KEGG or MetaCyc, so a group may be only a fragment of its pathway.

reaction | equation | compartment | EC | gene rule | PMID
3-oxoacyl-[acyl-carrier-protein] reductase (n-C4:0) | Acetoacetyl-ACP + H+ + NADPH <=> (3R)-3-Hydroxyacyl-[acyl-carrier protein] + NADP+ | cytosol | 1.1.1.100 | WP_020398847.1 or WP_020399100.1 or WP_020399252.1 or WP_020400375.1 or WP_020400391.1 | -
3-hydroxyacyl-[acyl-carrier-protein] dehydratase (n-C4:0) | (3R)-3-Hydroxyacyl-[acyl-carrier protein] => But-2-enoyl-[acyl-carrier protein] + H2O | cytosol | 4.2.1.58 | WP_020398904.1 | -
Enoyl-[acyl-carrier-protein] reductase (NADH) (n-C4:0) | But-2-enoyl-[acyl-carrier protein] + H+ + NADH => Butyryl-ACP (n-C4:0ACP) + NAD+ | cytosol | 2.3.1.- | WP_020399271.1 or WP_020400557.1 | -
3-oxoacyl-[acyl-carrier-protein] synthase (n-C6:0) | Butyryl-ACP (n-C4:0ACP) + H+ + Malonyl-[acyl-carrier protein] => 3-Oxohexanoyl-[acyl-carrier protein] + Acyl carrier protein + CO2 | cytosol | 2.3.1.86 | WP_020399853.1 or WP_026168240.1 | -
3-oxoacyl-[acyl-carrier-protein] reductase (n-C6:0) | 3-Oxohexanoyl-[acyl-carrier protein] + H+ + NADPH <=> (R)-3-Hydroxyhexanoyl-[acyl-carrier protein] + NADP+ | cytosol | 2.3.1.86 | WP_020398847.1 or WP_020399100.1 or WP_020399252.1 or WP_020400375.1 or WP_020400391.1 | -
3-hydroxyacyl-[acyl-carrier-protein] dehydratase (n-C6:0) | (R)-3-Hydroxyhexanoyl-[acyl-carrier protein] => H2O + Trans-Hex-2-enoyl-[acyl-carrier protein] | cytosol | 4.2.1.59 | WP_020398904.1 | -
Enoyl-[acyl-carrier-protein] reductase (NADH) (n-C6:0) | H+ + NADH + Trans-Hex-2-enoyl-[acyl-carrier protein] => Hexanoyl-ACP (n-C6:0ACP) + NAD+ | cytosol | 2.3.1.- | WP_020399271.1 or WP_020400557.1 | -
3-oxoacyl-[acyl-carrier-protein] synthase (n-C8:0) | H+ + Hexanoyl-ACP (n-C6:0ACP) + Malonyl-[acyl-carrier protein] => 3-Oxooctanoyl-[acyl-carrier protein] + Acyl carrier protein + CO2 | cytosol | 2.3.1.86 | WP_020399853.1 or WP_026168240.1 | -
3-oxoacyl-[acyl-carrier-protein] reductase (n-C8:0) | 3-Oxooctanoyl-[acyl-carrier protein] + H+ + NADPH <=> (R)-3-Hydroxyoctanoyl-[acyl-carrier protein] + NADP+ | cytosol | 2.3.1.86 | WP_020398847.1 or WP_020399100.1 or WP_020399252.1 or WP_020400375.1 or WP_020400391.1 | -
3-hydroxyacyl-[acyl-carrier-protein] dehydratase (n-C8:0) | (R)-3-Hydroxyoctanoyl-[acyl-carrier protein] => H2O + Trans-Oct-2-enoyl-[acyl-carrier protein] | cytosol | 4.2.1.59 | WP_020398904.1 | -
Enoyl-[acyl-carrier-protein] reductase (NADH) (n-C8:0) | H+ + NADH + Trans-Oct-2-enoyl-[acyl-carrier protein] => NAD+ + Octanoyl-ACP (n-C8:0ACP) | cytosol | 2.3.1.- | WP_020399271.1 or WP_020400557.1 | -
3-oxoacyl-[acyl-carrier-protein] synthase (n-C10:0) | H+ + Malonyl-[acyl-carrier protein] + Octanoyl-ACP (n-C8:0ACP) => 3-Oxodecanoyl-[acyl-carrier protein] + Acyl carrier protein + CO2 | cytosol | 2.3.1.86 | WP_020399853.1 or WP_026168240.1 | -
3-oxoacyl-[acyl-carrier-protein] reductase (n-C10:0) | 3-Oxodecanoyl-[acyl-carrier protein] + H+ + NADPH <=> (R)-3-Hydroxydecanoyl-[acyl-carrier protein] + NADP+ | cytosol | 2.3.1.86 | WP_020398847.1 or WP_020399100.1 or WP_020399252.1 or WP_020400375.1 or WP_020400391.1 | -
3-hydroxyacyl-[acyl-carrier-protein] dehydratase (n-C10:0) | (R)-3-Hydroxydecanoyl-[acyl-carrier protein] => H2O + Trans-Dec-2-enoyl-[acyl-carrier protein] | cytosol | 4.2.1.59 | WP_020398904.1 | -
Enoyl-[acyl-carrier-protein] reductase (NADH) (n-C10:0) | H+ + NADH + Trans-Dec-2-enoyl-[acyl-carrier protein] => Decanoyl-ACP (n-C10:0ACP) + NAD+ | cytosol | 2.3.1.- | WP_020399271.1 or WP_020400557.1 | -
3-oxoacyl-[acyl-carrier-protein] synthase (n-C12:0) | Decanoyl-ACP (n-C10:0ACP) + H+ + Malonyl-[acyl-carrier protein] => 3-Oxododecanoyl-[acyl-carrier protein] + Acyl carrier protein + CO2 | cytosol | 2.3.1.86 | WP_020399853.1 or WP_026168240.1 | -
3-oxoacyl-[acyl-carrier-protein] reductase (n-C12:0) | 3-Oxododecanoyl-[acyl-carrier protein] + H+ + NADPH <=> (R)-3-Hydroxydodecanoyl-[acyl-carrier protein] + NADP+ | cytosol | 2.3.1.86 | WP_020398847.1 or WP_020399100.1 or WP_020399252.1 or WP_020400375.1 or WP_020400391.1 | -
3-hydroxyacyl-[acyl-carrier-protein] dehydratase (n-C12:0) | (R)-3-Hydroxydodecanoyl-[acyl-carrier protein] => H2O + Trans-Dodec-2-enoyl-[acyl-carrier protein] | cytosol | 4.2.1.59 | WP_020398904.1 | -
Enoyl-[acyl-carrier-protein] reductase (NADH) (n-C12:0) | H+ + NADH + Trans-Dodec-2-enoyl-[acyl-carrier protein] => Dodecanoyl-ACP (n-C12:0ACP) + NAD+ | cytosol | 2.3.1.- | WP_020399271.1 or WP_020400557.1 | -
3-oxoacyl-[acyl-carrier-protein] synthase (n-C14:0) | Dodecanoyl-ACP (n-C12:0ACP) + H+ + Malonyl-[acyl-carrier protein] => 3-Oxotetradecanoyl-[acyl-carrier protein] + Acyl carrier protein + CO2 | cytosol | 2.3.1.86 | WP_020399853.1 or WP_026168240.1 | -
3-oxoacyl-[acyl-carrier-protein] reductase (n-C14:0) | 3-Oxotetradecanoyl-[acyl-carrier protein] + H+ + NADPH <=> (R)-3-Hydroxytetradecanoyl-[acyl-carrier protein] + NADP+ | cytosol | 2.3.1.86 | WP_020398847.1 or WP_020399100.1 or WP_020399252.1 or WP_020400375.1 or WP_020400391.1 | -
3-hydroxyacyl-[acyl-carrier-protein] dehydratase (n-C14:0) | (R)-3-Hydroxytetradecanoyl-[acyl-carrier protein] => H2O + Trans-Tetradec-2-enoyl-[acyl-carrier protein] | cytosol | 4.2.1.59 | WP_020398904.1 | -
Enoyl-[acyl-carrier-protein] reductase (NADH) (n-C14:0) | H+ + NADH + Trans-Tetradec-2-enoyl-[acyl-carrier protein] => Myristoyl-ACP (n-C14:0ACP) + NAD+ | cytosol | 2.3.1.- | WP_020399271.1 or WP_020400557.1 | -
3-oxoacyl-[acyl-carrier-protein] synthase (n-C16:0) | H+ + Malonyl-[acyl-carrier protein] + Myristoyl-ACP (n-C14:0ACP) => 3-Oxohexadecanoyl-[acyl-carrier protein] + Acyl carrier protein + CO2 | cytosol | 2.3.1.86 | WP_020399853.1 or WP_026168240.1 | -
3-oxoacyl-[acyl-carrier-protein] reductase (n-C16:0) | 3-Oxohexadecanoyl-[acyl-carrier protein] + H+ + NADPH <=> R-3-hydroxypalmitoyl-[acyl-carrier protein] + NADP+ | cytosol | 2.3.1.86 | WP_020398847.1 or WP_020399100.1 or WP_020399252.1 or WP_020400375.1 or WP_020400391.1 | -
3-hydroxyacyl-[acyl-carrier-protein] dehydratase (n-C16:0) | R-3-hydroxypalmitoyl-[acyl-carrier protein] => H2O + Trans-Hexadec-2-enoyl-[acyl-carrier protein] | cytosol | 4.2.1.59 | WP_020398904.1 | -
Enoyl-[acyl-carrier-protein] reductase (NADH) (n-C16:0) | H+ + NADH + Trans-Hexadec-2-enoyl-[acyl-carrier protein] => NAD+ + Palmitoyl-ACP (n-C16:0ACP) | cytosol | 1.3.1.9 | WP_020399271.1 or WP_020400557.1 | -
3-oxoacyl-[acyl-carrier-protein] synthase (n-C18:0) | H+ + Malonyl-[acyl-carrier protein] + Palmitoyl-ACP (n-C16:0ACP) => 3-Oxooctadecanoyl-[acyl-carrier protein] + Acyl carrier protein + CO2 | cytosol | 2.3.1.41 | WP_020399853.1 or WP_026168240.1 | -
3-oxoacyl-[acyl-carrier-protein] reductase (n-C18:0) | 3-Oxooctadecanoyl-[acyl-carrier protein] + H+ + NADPH <=> (R)-3-Hydroxyoctadecanoyl-[acyl-carrier protein] + NADP+ | cytosol | 1.1.1.100 | WP_020398847.1 or WP_020399100.1 or WP_020399252.1 or WP_020400375.1 or WP_020400391.1 | -
3-hydroxyacyl-[acyl-carrier-protein] dehydratase (n-C18:0) | (R)-3-Hydroxyoctadecanoyl-[acyl-carrier protein] => H2O + Trans-octadec-2-enoyl-[acyl-carrier protein] | cytosol | 4.2.1.61 | WP_020398904.1 | -
Enoyl-[acyl-carrier-protein] reductase (NADH) (n-C18:0) | H+ + NADH + Trans-octadec-2-enoyl-[acyl-carrier protein] => NAD+ + Octadecanoyl-ACP (n-C18:0ACP) | cytosol | 1.3.1.9 | WP_020399271.1 or WP_020400557.1 | -
Enoyl-[acyl-carrier-protein] reductase (NADPH) (n-C18:0) | H+ + NADPH + Trans-octadec-2-enoyl-[acyl-carrier protein] => NADP+ + Octadecanoyl-ACP (n-C18:0ACP) | cytosol | 1.3.1.10 | WP_020399271.1 | -
Acyl-[acyl-carrier-protein] synthetase (n-C14:0) | Acyl carrier protein + ATP + Tetradecanoate (n-C14:0) => AMP + Myristoyl-ACP (n-C14:0ACP) + Diphosphate | cytosol | 6.2.1.20 | WP_020398211.1 | -
Acyl-[acyl-carrier-protein] synthetase  (n-C14:1) | Acyl carrier protein + ATP + Tetradecenoate (n-C14:1) => AMP + Diphosphate + Cis-tetradec-7-enoyl-[acyl-carrier protein] (n-C14:1) | cytosol | 6.2.1.20 | WP_020398211.1 | -
3-oxoacyl-[acyl-carrier-protein] synthase (n-C16:1) | H+ + Malonyl-[acyl-carrier protein] + Cis-tetradec-7-enoyl-[acyl-carrier protein] (n-C14:1) => 3-oxo-cis-palm-9-eoyl-[acyl-carrier protein] + Acyl carrier protein + CO2 | cytosol | 2.3.1.41 | WP_020399853.1 or WP_026168240.1 | -
3-oxoacyl-[acyl-carrier-protein] reductase (n-C16:1) | 3-oxo-cis-palm-9-eoyl-[acyl-carrier protein] + H+ + NADPH => (R)-3-hydroxy-cis-palm-9-eoyl-[acyl-carrier protein] + NADP+ | cytosol | 1.1.1.100 | WP_020398847.1 or WP_020399100.1 or WP_020399252.1 or WP_020400375.1 or WP_020400391.1 | -
3-hydroxyacyl-[acyl-carrier-protein] dehydratase (n-C16:1) | (R)-3-hydroxy-cis-palm-9-eoyl-[acyl-carrier protein] => H2O + Trans-3-cis-9-palmitoleoyl-[acyl-carrier protein] | cytosol | 4.2.1.61 | WP_020398904.1 | -
Enoyl-[acyl-carrier-protein] reductase (NADH) (n-C16:1) | H+ + NADH + Trans-3-cis-9-palmitoleoyl-[acyl-carrier protein] => Cis-hexadec-9-enoyl-[acyl-carrier protein] (n-C16:1) + NAD+ | cytosol | 1.3.1.9 | WP_020399271.1 or WP_020400557.1 | -
3-oxoacyl-[acyl-carrier-protein] synthase (n-C18:1) | H+ + Cis-hexadec-9-enoyl-[acyl-carrier protein] (n-C16:1) + Malonyl-[acyl-carrier protein] => 3-oxo-cis-vacc-11-enoyl-[acyl-carrier protein] + Acyl carrier protein + CO2 | cytosol | 2.3.1.179 | WP_020399853.1 or WP_026168240.1 | -
3-oxoacyl-[acyl-carrier-protein] reductase (n-C18:1) | 3-oxo-cis-vacc-11-enoyl-[acyl-carrier protein] + H+ + NADPH => (R)-3-hydroxy-cis-vacc-11-enoyl-[acyl-carrier protein] + NADP+ | cytosol | 1.1.1.100 | WP_020398847.1 or WP_020399100.1 or WP_020399252.1 or WP_020400375.1 or WP_020400391.1 | -
3-hydroxyacyl-[acyl-carrier-protein] dehydratase (n-C18:1) | (R)-3-hydroxy-cis-vacc-11-enoyl-[acyl-carrier protein] => H2O + Trans-3-cis-11-vacceoyl-[acyl-carrier protein] | cytosol | 4.2.1.61 | WP_020398904.1 | -
Enoyl-[acyl-carrier-protein] reductase (NADH) (n-C18:1) | H+ + NADH + Trans-3-cis-11-vacceoyl-[acyl-carrier protein] => NAD+ + Cis-octadec-11-enoyl-[acyl-carrier protein] (n-C18:1) | cytosol | 1.3.1.9 | WP_020399271.1 or WP_020400557.1 | -
Enoyl-[acyl-carrier-protein] reductase (NADPH) (n-C18:1) | H+ + NADPH + Trans-3-cis-11-vacceoyl-[acyl-carrier protein] => NADP+ + Cis-octadec-11-enoyl-[acyl-carrier protein] (n-C18:1) | cytosol | 1.3.1.10 | WP_020399271.1 | -
Acyl-[acyl-carrier-protein] synthetase  (n-C16:0) | Acyl carrier protein + ATP + Hexadecanoate (n-C16:0) => AMP + Palmitoyl-ACP (n-C16:0ACP) + Diphosphate | cytosol | 6.2.1.20 | WP_020398211.1 | -
Acyl-[acyl-carrier-protein] synthetase  (n-C16:1) | Acyl carrier protein + ATP + Hexadecenoate (n-C16:1) => AMP + Cis-hexadec-9-enoyl-[acyl-carrier protein] (n-C16:1) + Diphosphate | cytosol | - | WP_020398211.1 | -
Acyl-[acyl-carrier-protein] synthetase  (n-C18:1) | Acyl carrier protein + ATP + Octadecenoate (n-C18:1) => AMP + Cis-octadec-11-enoyl-[acyl-carrier protein] (n-C18:1) + Diphosphate | cytosol | - | WP_020398211.1 | -
Acyl-[acyl-carrier-protein] synthetase  (n-C18:0) | Acyl carrier protein + ATP + Octadecanoate (n-C18:0) => AMP + Octadecanoyl-ACP (n-C18:0ACP) + Diphosphate | cytosol | 6.2.1.20 | WP_020398211.1 | -
Acyl-[acyl-carrier-protein] synthetase  (n-C12:0) | Acyl carrier protein + ATP + Dodecanoate (n-C12:0) => AMP + Dodecanoyl-ACP (n-C12:0ACP) + Diphosphate | cytosol | 6.2.1. | WP_020398211.1 | -
Acyl-[acyl-carrier-protein] synthetase  (n-C10:0) | Acyl carrier protein + ATP + Decanoate (n-C10:0) => AMP + Decanoyl-ACP (n-C10:0ACP) + Diphosphate | cytosol | 6.2.1.20 | WP_020398211.1 | -
Acyl-[acyl-carrier-protein] synthetase  (n-C8:0) | Acyl carrier protein + ATP + Octanoate (n-C8:0) => AMP + Octanoyl-ACP (n-C8:0ACP) + Diphosphate | cytosol | 6.2.1. | WP_020398211.1 | -
Enoyl-[acyl-carrier-protein] reductase (NADPH) (n-C16:1) | H+ + NADPH + Trans-3-cis-9-palmitoleoyl-[acyl-carrier protein] => Cis-hexadec-9-enoyl-[acyl-carrier protein] (n-C16:1) + NADP+ | cytosol | 1.3.1.10 | WP_020399271.1 | -
Enoyl-[acyl-carrier-protein] reductase (NADPH) (n-C16:0) | H+ + NADPH + Trans-Hexadec-2-enoyl-[acyl-carrier protein] => NADP+ + Palmitoyl-ACP (n-C16:0ACP) | cytosol | 1.3.1.10 | WP_020399271.1 | -
Enoyl-[acyl-carrier-protein] reductase (NADPH) (n-C14:0) | H+ + NADPH + Trans-Tetradec-2-enoyl-[acyl-carrier protein] => Myristoyl-ACP (n-C14:0ACP) + NADP+ | cytosol | 2.3.1.86 | WP_020399271.1 | -
Enoyl-[acyl-carrier-protein] reductase (NADPH) (n-C12:0) | H+ + NADPH + Trans-Dodec-2-enoyl-[acyl-carrier protein] => Dodecanoyl-ACP (n-C12:0ACP) + NADP+ | cytosol | 2.3.1.86 | WP_020399271.1 | -
Enoyl-[acyl-carrier-protein] reductase (NADPH) (n-C10:0) | H+ + NADPH + Trans-Dec-2-enoyl-[acyl-carrier protein] => Decanoyl-ACP (n-C10:0ACP) + NADP+ | cytosol | 2.3.1.86 | WP_020399271.1 | -
Trans-2-decenoyl-ACP isomerase | Trans-Dec-2-enoyl-[acyl-carrier protein] <=> Cis-dec-3-enoyl-[acyl-carrier protein] (n-C10:1) | cytosol | - | WP_020398904.1 | -
3-oxoacyl-[acyl-carrier-protein] synthase (n-C12:1) | Cis-dec-3-enoyl-[acyl-carrier protein] (n-C10:1) + H+ + Malonyl-[acyl-carrier protein] => 3-oxo-cis-dodec-5-enoyl-[acyl-carrier protein] + Acyl carrier protein + CO2 | cytosol | 2.3.1.41 | WP_020399853.1 or WP_026168240.1 | -
3-oxoacyl-[acyl-carrier-protein] reductase (n-C12:1) | 3-oxo-cis-dodec-5-enoyl-[acyl-carrier protein] + H+ + NADPH => (R)-3-hydroxy-cis-dodec-5-enoyl-[acyl-carrier protein] + NADP+ | cytosol | 1.1.1.100 | WP_020398847.1 or WP_020399100.1 or WP_020399252.1 or WP_020400375.1 or WP_020400391.1 | -
3-hydroxyacyl-[acyl-carrier-protein] dehydratase (n-C12:1) | (R)-3-hydroxy-cis-dodec-5-enoyl-[acyl-carrier protein] => H2O + Trans-3-cis-5-dodecenoyl-[acyl-carrier protein] | cytosol | 4.2.1.61 | WP_020398904.1 | -
Enoyl-[acyl-carrier-protein] reductase (NADH) (n-C12:1) | H+ + NADH + Trans-3-cis-5-dodecenoyl-[acyl-carrier protein] => Cis-dodec-5-enoyl-[acyl-carrier protein] (n-C12:1) + NAD+ | cytosol | 1.3.1.9 | WP_020399271.1 or WP_020400557.1 | -
3-oxoacyl-[acyl-carrier-protein] synthase (n-C14:1) | Cis-dodec-5-enoyl-[acyl-carrier protein] (n-C12:1) + H+ + Malonyl-[acyl-carrier protein] => 3-oxo-cis-myristol-7-eoyl-[acyl-carrier protein] + Acyl carrier protein + CO2 | cytosol | 2.3.1.41 | WP_020399853.1 or WP_026168240.1 | -
3-oxoacyl-[acyl-carrier-protein] reductase (n-C14:1) | 3-oxo-cis-myristol-7-eoyl-[acyl-carrier protein] + H+ + NADPH => (R)-3-hydroxy-cis-myristol-7-eoyl-[acyl-carrier protein] + NADP+ | cytosol | 1.1.1.100 | WP_020398847.1 or WP_020399100.1 or WP_020399252.1 or WP_020400375.1 or WP_020400391.1 | -
3-hydroxyacyl-[acyl-carrier-protein] dehydratase (n-C14:1) | (R)-3-hydroxy-cis-myristol-7-eoyl-[acyl-carrier protein] => H2O + Trans-3-cis-7-myristoleoyl-[acyl-carrier protein] | cytosol | 4.2.1.61 | WP_020398904.1 | -
Enoyl-[acyl-carrier-protein] reductase (NADH) (n-C14:1) | H+ + NADH + Trans-3-cis-7-myristoleoyl-[acyl-carrier protein] => NAD+ + Cis-tetradec-7-enoyl-[acyl-carrier protein] (n-C14:1) | cytosol | 1.3.1.9 | WP_020399271.1 or WP_020400557.1 | -
Enoyl-[acyl-carrier-protein] reductase (NADPH) (n-C14:1) | H+ + NADPH + Trans-3-cis-7-myristoleoyl-[acyl-carrier protein] => NADP+ + Cis-tetradec-7-enoyl-[acyl-carrier protein] (n-C14:1) | cytosol | 1.3.1.10 | WP_020399271.1 | -
Enoyl-[acyl-carrier-protein] reductase (NADPH) (n-C12:1) | H+ + NADPH + Trans-3-cis-5-dodecenoyl-[acyl-carrier protein] => Cis-dodec-5-enoyl-[acyl-carrier protein] (n-C12:1) + NADP+ | cytosol | 1.3.1.10 | WP_020399271.1 | -
Enoyl-[acyl-carrier-protein] reductase (NADPH) (n-C8:0) | H+ + NADPH + Trans-Oct-2-enoyl-[acyl-carrier protein] => NADP+ + Octanoyl-ACP (n-C8:0ACP) | cytosol | 2.3.1.86 | WP_020399271.1 | -
Enoyl-[acyl-carrier-protein] reductase (NADPH) (n-C6:0) | H+ + NADPH + Trans-Hex-2-enoyl-[acyl-carrier protein] => Hexanoyl-ACP (n-C6:0ACP) + NADP+ | cytosol | 2.3.1.86 | WP_020399271.1 | -
Enoyl-[acyl-carrier-protein] reductase (NADPH) (n-C4:0) | But-2-enoyl-[acyl-carrier protein] + H+ + NADPH => Butyryl-ACP (n-C4:0ACP) + NADP+ | cytosol | 2.3.1.86 | WP_020399271.1 | -
D-alanine-D-alanine ligase (reversible) | 2 D-Alanine + ATP <=> ADP + D-Alanyl-D-alanine + H+ + Phosphate | cytosol | 6.3.2.4 | WP_020399893.1 or WP_081611293.1 | -
UDP-N-acetylmuramoyl-L-alanyl-D-glutamyl-meso-2,6-diaminopimeloyl-D-alanyl-D-alanine synthetase | D-Alanyl-D-alanine + ATP + UDP-N-acetylmuramoyl-L-alanyl-D-gamma-glutamyl-meso-2,6-diaminopimelate => ADP + H+ + Phosphate + UDP-N-acetylmuramoyl-L-alanyl-D-glutamyl-meso-2,6-diaminopimeloyl-D-alanyl-D-alanine | cytosol | 6.3.2.10 | WP_020398517.1 or WP_020399886.1 | -
Phospho-N-acetylmuramoyl-pentapeptide-transferase (meso-2,6-diaminopimelate) | Undecaprenyl phosphate + UDP-N-acetylmuramoyl-L-alanyl-D-glutamyl-meso-2,6-diaminopimeloyl-D-alanyl-D-alanine => Undecaprenyl-diphospho-N-acetylmuramoyl-L-alanyl-D-glutamyl-meso-2,6-diaminopimeloyl-D-alanyl-D-alanine + UMP | cytosol | 2.7.8.13 | WP_020399887.1 | -
UDP-N-acetylglucosamine-N-acetylmuramyl-(pentapeptide)pyrophosphoryl-undecaprenol N-acetylglucosamine transferase | UDP-N-acetyl-D-glucosamine + Undecaprenyl-diphospho-N-acetylmuramoyl-L-alanyl-D-glutamyl-meso-2,6-diaminopimeloyl-D-alanyl-D-alanine => H+ + Undecaprenyl-diphospho-N-acetylmuramoyl-(N-acetylglucosamine)-L-ala-D-glu-meso-2,6-diaminopimeloyl-D-ala-D-ala + UDP | cytosol | 2.4.1.227 | WP_020399890.1 | -
Ethanolamine ammonia-lyase | Ethanolamine => Acetaldehyde + Ammonium | cytosol | 4.3.1.7 | - | -
Fatty-acid-CoA ligase (decanoate transport via vectoral Co-A coupling) | ATP [cytosol] + CoA [cytosol] + Decanoate (n-C10:0) [periplasm] + H+ [periplasm] => AMP [cytosol] + Decanoyl-CoA (n-C10:0CoA) [cytosol] + H+ [cytosol] + Diphosphate [cytosol] | several | - | WP_020398523.1 or WP_020399951.1 or WP_020400334.1 or WP_081611358.1 | -
Fatty-acid-CoA thioesterase (decanoate) | Decanoyl-CoA (n-C10:0CoA) + H2O => CoA + Decanoate (n-C10:0) + H+ | cytosol | 3.1.2.2 | WP_020399259.1 | -
Fatty-acid-CoA ligase (dodecanoate transport via vectoral Co-A coupling) | ATP [cytosol] + CoA [cytosol] + Dodecanoate (n-C12:0) [periplasm] + H+ [periplasm] => AMP [cytosol] + Dodecanoyl-CoA (n-C12:0CoA) [cytosol] + H+ [cytosol] + Diphosphate [cytosol] | several | - | WP_020398523.1 or WP_020399951.1 or WP_020400334.1 or WP_081611358.1 | -
Fatty-acid-CoA thioesterase (dodecanoate) | Dodecanoyl-CoA (n-C12:0CoA) + H2O => CoA + Dodecanoate (n-C12:0) + H+ | cytosol | 3.1.2.2 | WP_020399259.1 | -
Fatty-acid-CoA ligase (tetradecanoate transport via vectoral Co-A coupling) | ATP [cytosol] + CoA [cytosol] + H+ [periplasm] + Tetradecanoate (n-C14:0) [periplasm] => AMP [cytosol] + H+ [cytosol] + Diphosphate [cytosol] + Tetradecanoyl-CoA (n-C14:0CoA) [cytosol] | several | - | WP_020398523.1 or WP_020399951.1 or WP_020400334.1 or WP_081611358.1 | -
Fatty-acid-CoA thioesterase (tetradecanoate) | H2O + Tetradecanoyl-CoA (n-C14:0CoA) => CoA + H+ + Tetradecanoate (n-C14:0) | cytosol | 3.1.2.2 | WP_020399259.1 or WP_020400080.1 | -
Fatty-acid-CoA ligase (tetradecenoate transport via vectoral Co-A coupling) | ATP [cytosol] + CoA [cytosol] + H+ [periplasm] + Tetradecenoate (n-C14:1) [periplasm] => AMP [cytosol] + H+ [cytosol] + Diphosphate [cytosol] + Tetradecenoyl-CoA (n-C14:1CoA) [cytosol] | several | - | WP_020398523.1 or WP_020399951.1 or WP_020400334.1 or WP_081611358.1 | -
Fatty-acid-CoA thioesterase (tetradecenoate) | H2O + Tetradecenoyl-CoA (n-C14:1CoA) => CoA + H+ + Tetradecenoate (n-C14:1) | cytosol | - | WP_020399259.1 | -
Fatty-acid-CoA ligase (hexadecanoate transport via vectoral Co-A coupling) | ATP [cytosol] + CoA [cytosol] + H+ [periplasm] + Hexadecanoate (n-C16:0) [periplasm] => AMP [cytosol] + H+ [cytosol] + Palmitoyl-CoA (n-C16:0CoA) [cytosol] + Diphosphate [cytosol] | several | - | WP_020398523.1 or WP_020399951.1 or WP_020400334.1 or WP_081611358.1 | -
Fatty-acid-CoA thioesterase (hexadecanoate) | H2O + Palmitoyl-CoA (n-C16:0CoA) => CoA + H+ + Hexadecanoate (n-C16:0) | cytosol | 3.1.2.22 | WP_020399259.1 or WP_020400080.1 | -
Fatty-acid-CoA ligase (hexadecenoate transport via vectoral Co-A coupling) | ATP [cytosol] + CoA [cytosol] + H+ [periplasm] + Hexadecenoate (n-C16:1) [periplasm] => AMP [cytosol] + H+ [cytosol] + Hexadecenoyl-CoA (n-C16:1CoA) [cytosol] + Diphosphate [cytosol] | several | - | WP_020398523.1 or WP_020399951.1 or WP_020400334.1 or WP_081611358.1 | -
Fatty-acid-CoA thioesterase (hexadecenoate) | H2O + Hexadecenoyl-CoA (n-C16:1CoA) => CoA + H+ + Hexadecenoate (n-C16:1) | cytosol | - | WP_020399259.1 or WP_020400080.1 | -
Fatty-acid-CoA ligase (octadecanoate transport via vectoral Co-A coupling) | ATP [cytosol] + CoA [cytosol] + H+ [periplasm] + Octadecanoate (n-C18:0) [periplasm] => AMP [cytosol] + H+ [cytosol] + Diphosphate [cytosol] + Stearoyl-CoA (n-C18:0CoA) [cytosol] | several | - | WP_020398523.1 or WP_020399951.1 or WP_020400334.1 or WP_081611358.1 | -
Fatty-acid-CoA thioesterase (octadecanoate) | H2O + Stearoyl-CoA (n-C18:0CoA) => CoA + H+ + Octadecanoate (n-C18:0) | cytosol | 3.1.2.2 | WP_020399259.1 | -
Fatty-acid-CoA ligase (octadecenoate transport via vectoral Co-A coupling) | ATP [cytosol] + CoA [cytosol] + H+ [periplasm] + Octadecenoate (n-C18:1) [periplasm] => AMP [cytosol] + H+ [cytosol] + Octadecenoyl-CoA (n-C18:1CoA) [cytosol] + Diphosphate [cytosol] | several | - | WP_020398523.1 or WP_020399951.1 or WP_020400334.1 or WP_081611358.1 | -
Fatty-acid-CoA thioesterase (octadecenoate) | H2O + Octadecenoyl-CoA (n-C18:1CoA) => CoA + H+ + Octadecenoate (n-C18:1) | cytosol | - | WP_020399259.1 | -
Fatty-acid-CoA ligase (hexanoate transport via vectoral Co-A coupling) | ATP [cytosol] + CoA [cytosol] + H+ [periplasm] + Hexanoate (n-C6:0) [periplasm] => AMP [cytosol] + H+ [cytosol] + Hexanoyl-CoA (n-C6:0CoA) [cytosol] + Diphosphate [cytosol] | several | - | WP_020398523.1 or WP_020399951.1 or WP_020400334.1 or WP_081611358.1 | -
Fatty-acid-CoA thioesterase (hexanoate) | H2O + Hexanoyl-CoA (n-C6:0CoA) => CoA + H+ + Hexanoate (n-C6:0) | cytosol | - | WP_020399259.1 | -
Fatty-acid-CoA ligase (octanoate transport via vectoral Co-A coupling) | ATP [cytosol] + CoA [cytosol] + H+ [periplasm] + Octanoate (n-C8:0) [periplasm] => AMP [cytosol] + H+ [cytosol] + Octanoyl-CoA (n-C8:0CoA) [cytosol] + Diphosphate [cytosol] | several | - | WP_020398523.1 or WP_020399951.1 or WP_020400334.1 or WP_081611358.1 | -
Fatty-acid-CoA thioesterase (octanoate) | H2O + Octanoyl-CoA (n-C8:0CoA) => CoA + H+ + Octanoate (n-C8:0) | cytosol | - | WP_020399259.1 | -
Glucosamine-1-phosphate N-acetyltransferase | Acetyl-CoA + D-Glucosamine 1-phosphate => N-Acetyl-D-glucosamine 1-phosphate + CoA + H+ | cytosol | 2.3.1.157 | WP_020399576.1 | -
UDP-N-acetylglucosamine diphosphorylase | N-Acetyl-D-glucosamine 1-phosphate + H+ + UTP => Diphosphate + UDP-N-acetyl-D-glucosamine | cytosol | 2.7.7.23 | WP_020399576.1 | -
UDP-N-acetylglucosamine 1-carboxyvinyltransferase | Phosphoenolpyruvate + UDP-N-acetyl-D-glucosamine => Phosphate + UDP-N-acetyl-3-O-(1-carboxyvinyl)-D-glucosamine | cytosol | 2.5.1.7 | WP_020400503.1 | -
UDP-N-acetylenolpyruvoylglucosamine reductase | H+ + NADPH + UDP-N-acetyl-3-O-(1-carboxyvinyl)-D-glucosamine => NADP+ + UDP-N-acetylmuramate | cytosol | 1.3.1.98 | WP_020399892.1 | -
UDP-N-acetylmuramoyl-L-alanine synthetase | L-Alanine + ATP + UDP-N-acetylmuramate => ADP + H+ + Phosphate + UDP-N-acetylmuramoyl-L-alanine | cytosol | 6.3.2.8 | WP_020399891.1 | -
UDP-N-acetylmuramoyl-L-alanyl-D-glutamate synthetase | ATP + D-Glutamate + UDP-N-acetylmuramoyl-L-alanine => ADP + H+ + Phosphate + UDP-N-acetylmuramoyl-L-alanyl-D-glutamate | cytosol | 6.3.2.9 | WP_020399888.1 | -
UDP-N-acetylmuramoyl-L-alanyl-D-glutamyl-meso-2,6-diaminopimelate synthetase | Meso-2,6-Diaminoheptanedioate + ATP + UDP-N-acetylmuramoyl-L-alanyl-D-glutamate => ADP + H+ + Phosphate + UDP-N-acetylmuramoyl-L-alanyl-D-gamma-glutamyl-meso-2,6-diaminopimelate | cytosol | 6.3.2.13 | WP_020399885.1 | -
Glucose-1-phosphate thymidylyltransferase | DTTP + D-Glucose 1-phosphate + H+ => DTDPglucose + Diphosphate | cytosol | 2.7.7.24 | WP_020397813.1 or WP_020400991.1 | -
DTDPglucose 4,6-dehydratase | DTDPglucose => DTDP-4-dehydro-6-deoxy-D-glucose + H2O | cytosol | 4.2.1.46 | WP_020400475.1 or WP_020400989.1 | -
DTDP-4-dehydrorhamnose 3,5-epimerase | DTDP-4-dehydro-6-deoxy-D-glucose => DTDP-4-dehydro-6-deoxy-L-mannose | cytosol | 5.1.3.13 | WP_020400988.1 | -
DTDP-4-dehydrorhamnose reductase | DTDP-4-dehydro-6-deoxy-L-mannose + H+ + NADPH => DTDP-L-rhamnose + NADP+ | cytosol | 1.1.1.133 | WP_020400990.1 | -
UTP-glucose-1-phosphate uridylyltransferase (irreversible) | D-Glucose 1-phosphate + H+ + UTP => Diphosphate + UDPglucose | cytosol | 2.7.7.9 | WP_020400599.1 or WP_020400970.1 | -
UDPglucose 6-dehydrogenase | H2O + 2 NAD+ + UDPglucose => 3 H+ + 2 NADH + UDP-D-glucuronate | cytosol | 1.1.1.22 | WP_020398530.1 | -
Glutamine-fructose-6-phosphate transaminase | D-Fructose 6-phosphate + L-Glutamine => D-Glucosamine 6-phosphate + L-Glutamate | cytosol | 2.6.1.16 | WP_020399575.1 or WP_020401440.1 | -
Phosphoglucosamine mutase | D-Glucosamine 1-phosphate <=> D-Glucosamine 6-phosphate | cytosol | 5.4.2.10 | WP_020399935.1 | -
Glutamate racemase | D-Glutamate <=> L-Glutamate | cytosol | 5.1.1.3 | WP_020400252.1 | -
Myo-inositol 1-phosphatase | H2O + 1D-myo-Inositol 1-phosphate => Myo-Inositol + Phosphate | cytosol | 3.1.3.25 | WP_020399477.1 | -
Undecaprenyl-diphosphatase | H2O + Undecaprenyl diphosphate => H+ + Phosphate + Undecaprenyl phosphate | cytosol | - | WP_020398483.1 | -
Undecaprenyl-diphosphatase (periplasm) | H2O + Undecaprenyl diphosphate => H+ + Phosphate + Undecaprenyl phosphate | extracellular space | - | WP_020398483.1 | -
Undecaprenyl phosphate transport (external to cytoplasm) | Undecaprenyl phosphate [extracellular space] => Undecaprenyl phosphate [cytosol] | several | - | - | -
GDP-mannose phyrophosphatase | GDP-D-mannose + H2O => GMP + 2 H+ + D-Mannose 1-phosphate | cytosol | 3.6.1.21 | - | -
Mannose-1-phosphate guanylyltransferase (GDP) | GDP + H+ + D-Mannose 1-phosphate => GDP-D-mannose + Phosphate | cytosol | 2.7.7.22 | WP_026168338.1 or WP_051078168.1 | -